Organism: Spirodela polyrhiza
Source: MapMan bin assignment (PLAZA 5.0)

Genes assigned to this bin (1):
- Spipo2G0079600

MapMan bin: RNA processing > organelle machinery > post-transcriptional gene expression regulation > plastidial RNA processing factor (SVR7)
Identifier: 16.11.5.9
Parent bin: RNA processing > organelle machinery > post-transcriptional gene expression regulation
